Organism: Lolium perenne
Source: MapMan bin assignment (PLAZA 5.0)

Subgroup 1 (5):
V3.Lp_chr1_0G5294, V3.Lp_chr4_0G3080, V3.Lp_chr4_0G3084, V3.Lp_chr4_0G3088, V3.Lp_chr4_0G3094

Subgroup 2 (1):
V3.Lp_chr2_0G21018

Subgroup 3 (2):
V3.Lp_chr3_0G13652, V3.Lp_chr1_0G19102

Non-catalytic regulator (2):
V3.Lp_chr5_0G11446 V3.Lp_chr7_0.1G6100

MapMan bin: Cell wall organisation > pectin > modification and degradation > polygalacturonase activities
Identifier: 21.3.5.1
Parent bin: Cell wall organisation > pectin > modification and degradation
Child terms with annotated genes: Cell wall organisation > pectin > modification and degradation > polygalacturonase activities > polygalacturonase (QRT2) (5); Cell wall organisation > pectin > modification and degradation > polygalacturonase activities > polygalacturonase (QRT3) (1); Cell wall organisation > pectin > modification and degradation > polygalacturonase activities > polygalacturonase (PGX1) (2); Cell wall organisation > pectin > modification and degradation > polygalacturonase activities > non-catalytic polygalacturonase regulator (2)
